Transport in Pararhodospirillum photometricum DSM 122
Subsystem of EMBL GEMs Pararhodospirillum photometricum DSM 122, a genome-scale metabolic model of Pararhodospirillum photometricum DSM 122. It holds 52 reactions and 38 genes.
The model file names no subsystems; reactions are grouped by the subsystem or pathway that their identifiers have in BiGG, VMH, KEGG or MetaCyc, so a group may be only a fragment of its pathway.

1. 2  hydroxymethyl phenol transport inout via proton symport (2HXMPt6)
   H+ [extracellular space] + 2 Hydroxymethyl phenol [extracellular space] ⇌ H+ [cytosol] + 2 Hydroxymethyl phenol [cytosol]

2. 4-hydroxy-L-threonine transport (4HTHRtex)
   4-Hydroxy-L-threonine [extracellular space] ⇌ 4-Hydroxy-L-threonine [periplasm]
   Genes: WP_014413949.1

3. 4 aminobenzoate extracellular to cytosol (ABZtex)
   4-Aminobenzoate [extracellular space] ⇌ 4-Aminobenzoate [cytosol]

4. Adenosine transport in via proton symport (ADNt2)
   Adenosine [extracellular space] + H+ [extracellular space] → Adenosine [cytosol] + H+ [cytosol]
   Genes: WP_081581645.1

5. Arbutin transport via PEPPyr PTS (ARBTpts)
   Phosphoenolpyruvate [cytosol] + Arbutin [extracellular space] → Arbutin 6-phosphate [cytosol] + Pyruvate [cytosol]

6. Beta Alanine transport in via proton symport (BALAt2r)
   Beta-Alanine [extracellular space] + H+ [extracellular space] → Beta-Alanine [cytosol] + H+ [cytosol]

7. Cadmium transport out via ABC system (CD2abc1), EC 3.6.3.46
   ATP [cytosol] + Cadmium [cytosol] + H2O [cytosol] → ADP [cytosol] + H+ [cytosol] + Phosphate [cytosol] + Cadmium [extracellular space]
   Genes: WP_014414893.1 or WP_041794558.1

8. Cellobiose transport via PEP:Pyr PTS (CELLBpts_1)
   Phosphoenolpyruvate [cytosol] + Cellobiose [extracellular space] → Pyruvate [periplasm] + 6pgg c [cytosol]

9. COAt
   CoA [extracellular space] ⇌ CoA [cytosol]

10. Chromate transport out via proton antiport (CRO4t3)
   H+ [extracellular space] + Chromate [cytosol] → H+ [cytosol] + Chromate [extracellular space]

11. Copper export via ATPase (Cut1), EC 3.6.3.4
   ATP [cytosol] + Cu2+ [cytosol] + H2O [cytosol] → ADP [cytosol] + H+ [cytosol] + Phosphate [cytosol] + Cu2+ [extracellular space]
   Genes: WP_014414893.1

12. Cytidine transport in via proton symport (CYTDt2)
   Cytidine [extracellular space] + H+ [extracellular space] → Cytidine [cytosol] + H+ [cytosol]
   Genes: WP_081581645.1

13. Diacetyl transport out via proton antiport (DACTt3)
   H+ [extracellular space] + Diacetyl [cytosol] → H+ [cytosol] + Diacetyl [extracellular space]

14. 1-deoxy-d-xyluose transport (DXYLUDtex)
   1-deoxy-D-xylulose [extracellular space] ⇌ 1-deoxy-D-xylulose [periplasm]
   Genes: WP_014413949.1

15. Ethanolamine transport inout via proton symport (ETHAt6)
   Ethanolamine [extracellular space] + H+ [extracellular space] → Ethanolamine [cytosol] + H+ [cytosol]
   Genes: WP_041793621.1

16. Iron (II) transport via ABC system (FE2abc)
   ATP [cytosol] + H2O [cytosol] + Fe2+ [extracellular space] → ADP [cytosol] + Fe2+ [cytosol] + H+ [cytosol] + Phosphate [cytosol]
   Genes: WP_014415152.1 or WP_014415702.1 or (WP_014413704.1 and WP_081581755.1)

17. Iron (III) transport via ABC system (FE3abc), EC 3.6.3.30
   ATP [cytosol] + H2O [cytosol] + Fe3+ [extracellular space] → ADP [cytosol] + Fe3+ [cytosol] + H+ [cytosol] + Phosphate [cytosol]
   Genes: WP_014413704.1 and WP_081581755.1

18. Formate transport out via proton antiport (FORt3)
   Formate [cytosol] + H+ [extracellular space] → H+ [cytosol] + Formate [extracellular space]

19. D-fructose transport via PEP:Pyr PTS (FRUpts)
   Phosphoenolpyruvate [cytosol] + D-Fructose [extracellular space] → D-Fructose 1-phosphate [cytosol] + Pyruvate [cytosol]
   Genes: WP_041796138.1 or (WP_014414965.1 and WP_014414967.1) or (WP_014414967.1 and WP_014415997.1 and WP_041795711.1)

20. L-glutamate transport via ABC system (GLUabc), EC 3.6.3.21
   ATP [cytosol] + H2O [cytosol] + L-Glutamate [extracellular space] → ADP [cytosol] + L-Glutamate [cytosol] + H+ [cytosol] + Phosphate [cytosol]
   Genes: WP_014415252.1 and WP_014415254.1

21. Glycine transport via ABC system (GLYabcpp)
   ATP [cytosol] + H2O [cytosol] + Glycine [periplasm] → ADP [cytosol] + Glycine [cytosol] + H+ [cytosol] + Phosphate [cytosol]
   Genes: WP_014416413.1 and WP_014416414.1 and WP_014416415.1 and WP_041796116.1

22. Glycine betaine transport via proton symport, reversible (GLYBt2r)
   Glycine betaine [extracellular space] + H+ [extracellular space] ⇌ Glycine betaine [cytosol] + H+ [cytosol]

23. Hexadecanoate transport via proton symport (HDCAt2)
   H+ [extracellular space] + Hexadecanoate (n-C16:0) [extracellular space] → H+ [cytosol] + Hexadecanoate (n-C16:0) [cytosol]
   Genes: WP_014416072.1

24. Hexadecanoate transport via proton symport (HDCAt2pp)
   H+ [periplasm] + Hexadecanoate (n-C16:0) [periplasm] → H+ [cytosol] + Hexadecanoate (n-C16:0) [cytosol]
   Genes: WP_014416072.1 or WP_041795700.1

25. Mercury transport (HGt)
   Hg2+ [extracellular space] ⇌ Hg2+ [cytosol]

26. Hydroquinone transport inout via proton symport (HQNt6)
   H+ [extracellular space] + Hydroquinone [extracellular space] ⇌ H+ [cytosol] + Hydroquinone [cytosol]

27. Indoleacetaldehyde transport  extracellular (ID3ACALDt)
   Indole 3 acetaldehyde [cytosol] ⇌ Indole 3 acetaldehyde [extracellular space]

28. Inosine transport in via proton symport (INSt2)
   H+ [extracellular space] + Inosine [extracellular space] → H+ [cytosol] + Inosine [cytosol]

29. Lactose transport via PEP:Pyr PTS (LACpts)
   Phosphoenolpyruvate [cytosol] + Lactose [extracellular space] → Pyruvate [cytosol] + Lactose-6-phosphate [cytosol]

30. L lysine transport out via proton antiport reversible (LYSt3r)
   L-Lysine [cytosol] + H+ [extracellular space] → H+ [cytosol] + L-Lysine [extracellular space]
   Genes: WP_014413969.1

31. Maltose transport via ABC system (MALTabc), EC 3.6.3.19
   ATP [cytosol] + H2O [cytosol] + Maltose [extracellular space] → ADP [cytosol] + H+ [cytosol] + Maltose [cytosol] + Phosphate [cytosol]

32. Malate transport via diffusion (periplasm to cytosol) (MALtpp)
   H+ [periplasm] + L-Malate [periplasm] ⇌ H+ [cytosol] + L-Malate [cytosol]

33. MAN1P transport inout via proton symport (MAN1Pt6)
   H+ [extracellular space] + D-Mannose 1-phosphate [extracellular space] ⇌ H+ [cytosol] + D-Mannose 1-phosphate [cytosol]

34. MAN6P transport inout via proton symport (MAN6Pt6)
   H+ [extracellular space] + D-Mannose 6-phosphate [extracellular space] ⇌ H+ [cytosol] + D-Mannose 6-phosphate [cytosol]

35. L-methionine transport via ABC system (METabc)
   ATP [cytosol] + H2O [cytosol] + L-Methionine [extracellular space] → ADP [cytosol] + H+ [cytosol] + L-Methionine [cytosol] + Phosphate [cytosol]
   Genes: WP_041794907.1 and WP_041794909.1 and WP_041795303.1

36. Magnesium transport in/out via permease (no H+) (MGt5)
   Magnesium [extracellular space] → Magnesium [cytosol]
   Genes: WP_014414159.1

37. Molybdate transport via ABC system (MOBDabc), EC 3.6.3.29
   ATP [cytosol] + H2O [cytosol] + Molybdate [extracellular space] → ADP [cytosol] + H+ [cytosol] + Molybdate [cytosol] + Phosphate [cytosol]
   Genes: WP_014415288.1

38. Ammonia ireversible transport (periplasm) (NH4tpp_1)
   H+ [periplasm] + Ammonium [periplasm] → H+ [cytosol] + Ammonium [cytosol]
   Genes: WP_081581610.1

39. Nickel transport via ABC system (NIabc), EC 3.6.3.24
   ATP [cytosol] + H2O [cytosol] + Nickel [extracellular space] → ADP [cytosol] + H+ [cytosol] + Nickel [cytosol] + Phosphate [cytosol]

40. O-antigen unit (O5) translocase (OAO5t3pp)
   H+ [periplasm] + Undecaprenyl diphosphate galactose-rhamnose-mannose-abequose-acetyl [cytosol] → H+ [cytosol] + Undecaprenyl diphosphate galactose-rhamnose-mannose-abequose-acetyl [periplasm]

41. O-antigen unit (O5) translocase (OAO5t3ex)
   Undecaprenyl diphosphate galactose-rhamnose-mannose-abequose-acetyl [periplasm] → Undecaprenyl diphosphate galactose-rhamnose-mannose-abequose-acetyl [extracellular space]

42. Octadecanoate transport via proton symport (OCDCAt2)
   H+ [extracellular space] + Octadecanoate (n-C18:0) [extracellular space] → H+ [cytosol] + Octadecanoate (n-C18:0) [cytosol]
   Genes: WP_014416072.1

43. Pdima translocase (PDIMAT)
   Phthiocerol dimycocerosate A (Mtb) [cytosol] → Phthiocerol dimycocerosate A (Mtb) [extracellular space]

44. Phosphate transport via ABC system (PIabc), EC 3.6.3.27
   ATP [cytosol] + H2O [cytosol] + Phosphate [extracellular space] → ADP [cytosol] + H+ [cytosol] + 2 Phosphate [cytosol]
   Genes: WP_041793644.1

45. Putrescine transport via ABC system (PTRCabc), EC 3.6.3.31
   ATP [cytosol] + H2O [cytosol] + Putrescine [extracellular space] → ADP [cytosol] + H+ [cytosol] + Phosphate [cytosol] + Putrescine [cytosol]
   Genes: WP_014413501.1 and WP_014413503.1 and WP_041796285.1 and WP_051013547.1

46. Sulfate transport in via proton symport (SO4t2)
   H+ [extracellular space] + Sulfate [extracellular space] → H+ [cytosol] + Sulfate [cytosol]
   Genes: WP_051013996.1

47. Sulfur diffusion (St)
   Sulfur [extracellular space] ⇌ Sulfur [cytosol]
   Genes: none (spontaneous)

48. Thymidine transport in via proton symport (THMDt2)
   H+ [extracellular space] + Thymidine [extracellular space] → H+ [cytosol] + Thymidine [cytosol]
   Genes: WP_081581645.1

49. Thymine transport inout via proton symport (THMt6)
   H+ [extracellular space] + Thymine [extracellular space] ⇌ H+ [cytosol] + Thymine [cytosol]

50. Tetradecanoate transport via proton symport (TTDCAt2)
   H+ [extracellular space] + Tetradecanoate (n-C14:0) [extracellular space] → H+ [cytosol] + Tetradecanoate (n-C14:0) [cytosol]
   Genes: WP_014416072.1

51. Cobalt transport via ABC system (COabc)
   ATP [cytosol] + H2O [cytosol] + Co2+ [extracellular space] → ADP [cytosol] + Co2+ [cytosol] + H+ [cytosol] + Phosphate [cytosol]
   Genes: WP_014414075.1 and WP_041794172.1 and WP_051013655.1

52. Cobalt (Co+2) transport via diffusion (extracellular to cytoplasm) (COBALTt5)
   Co2+ [cytosol] ⇌ Co2+ [extracellular space]
   Genes: WP_014414159.1